Mitogen-activated protein kinase 11 (Mitogen-activated protein kinase 13, MAPK13, UniProt Q3T0N5)

Organism: Bos taurus
EC: 2.7.11.24

Reactions catalysed
Cyclic AMP-dependent transcription factor ATF-2 => Cyclic AMP-dependent transcription factor ATF-2 + Phosphate

Reactions it takes part in
Mitogen-activated protein kinase 11 => Mitogen-activated protein kinase 11 + Phosphate; catalysed by Dual specificity mitogen-activated protein kinase kinase 6

Regulation
Mitogen-activated protein kinase 11 activates (+) Cyclic AMP-responsive element-binding protein 1
Calcium activates (+) Mitogen-activated protein kinase 11

Function
Serine/threonine kinase which acts as an essential component of the MAP kinase signal transduction pathway. MAPK13 is one of the four p38 MAPKs which play an important role in the cascades of cellular responses evoked by extracellular stimuli such as proinflammatory cytokines or physical stress leading to direct activation of transcription factors such as ELK1 and ATF2. Accordingly, p38 MAPKs phosphorylate a broad range of proteins and it has been estimated that they may have approximately 200 to 300 substrates each. MAPK13 is one of the less studied p38 MAPK isoforms. Some of the targets are downstream kinases such as MAPKAPK2, which are activated through phosphorylation and further phosphorylate additional targets. Plays a role in the regulation of protein translation by phosphorylating and inactivating EEF2K. Involved in cytoskeletal remodeling through phosphorylation of MAPT and STMN1. Mediates UV irradiation induced up-regulation of the gene expression of CXCL14. Plays an important role in the regulation of epidermal keratinocyte differentiation, apoptosis and skin tumor development. Phosphorylates the transcriptional activator MYB in response to stress which leads to rapid MYB degradation via a proteasome-dependent pathway. MAPK13 also phosphorylates and down-regulates PRKD1 during regulation of insulin secretion in pancreatic beta cells (By similarity).